Biosynthesis of various antibiotics - Brevibacillus sp. 7WMA2
KEGG pathway brw00998
Organism: Brevibacillus sp. 7WMA2 (Prokaryotes > Bacteria > Bacilli > Brevibacillus)
The steps and any description are KEGG's general ones. This genome's genes are matched to them by orthology.
Class: Metabolism > Biosynthesis of other secondary metabolites

Reactions:
* Anthraniloyl-CoA => 2-Methylquinolin-4-ol. Anthraniloyl-CoA + 2 Malonyl-CoA <=> 2-Methylquinolin-4-ol + 3 CO2 + 3 CoA (R12049, EC 2.3.1.-). Catalysed by acyl carrier protein: GOP56_03055, acpP (GOP56_08830).
* Phosphoenolpyruvate <=> 3-Phosphonopyruvate (R00661, EC 5.4.2.9). Catalysed by phosphoenolpyruvate phosphomutase: aepX (GOP56_09095).
* 3-Phosphonopyruvate => Phosphonoacetaldehyde. 3-Phosphonopyruvate <=> Phosphonoacetaldehyde + CO2 (R04053, EC 4.1.1.82). Catalysed by phosphonopyruvate decarboxylase: aepY (GOP56_09090).
* O-Phospho-L-serine => N-[(2S)-2-Amino-2-carboxyethyl]-L-glutamate. O-Phospho-L-serine + L-Glutamate <=> N-[(2S)-2-Amino-2-carboxyethyl]-L-glutamate + Orthophosphate (R11705, EC 2.5.1.140). Catalysed by N-(2-amino-2-carboxyethyl)-L-glutamate synthase: sbnA (GOP56_05785), sbnA (GOP56_19905).
* N-[(2S)-2-Amino-2-carboxyethyl]-L-glutamate => L-2,3-Diaminopropanoate. N-[(2S)-2-Amino-2-carboxyethyl]-L-glutamate + NAD+ + H2O <=> 2-Oxoglutarate + L-2,3-Diaminopropanoate + NADH + H+ (R11655, EC 1.5.1.51). Catalysed by N-[(2S)-2-amino-2-carboxyethyl]-L-glutamate dehydrogenase: sbnB (GOP56_19910).
